Regulon: Cagra.4122s0002 targets
Species: Capsella grandiflora
Database: PlantRegMap
Method: promoter scan with the factor's binding motif, no further support

Genes with the motif in their promoter (271):
Cagra.1642s0056, Cagra.8641s0001, Cagra.1777s0011, Cagra.6119s0004, Cagra.6420s0001, Cagra.3264s0008, Cagra.25977s0001, Cagra.0645s0008, Cagra.2714s0001, Cagra.23063s0003, Cagra.5458s0001, Cagra.7458s0001, Cagra.0342s0012, Cagra.0450s0004, Cagra.0860s0034, Cagra.1036s0063, Cagra.1460s0003, Cagra.1671s0156, Cagra.0434s0045, Cagra.1671s0122, Cagra.0179s0029, Cagra.1511s0008, Cagra.6704s0007, Cagra.3373s0022, Cagra.4091s0008,
Cagra.0612s0009, Cagra.0736s0018, Cagra.0926s0064, Cagra.0925s0039, Cagra.6624s0012, Cagra.28338s0001, Cagra.5070s0013, Cagra.9398s0001, Cagra.0007s0003, Cagra.2636s0014, Cagra.2848s0009, Cagra.1597s0019, Cagra.5131s0011, Cagra.3517s0016, Cagra.4003s0043, Cagra.0909s0015, Cagra.3373s0017, Cagra.1261s0013, Cagra.0004s0004, Cagra.6152s0001, Cagra.4395s0154, Cagra.1986s0010, Cagra.6197s0005, Cagra.2552s0001, Cagra.5074s0001,
Cagra.2350s0056, Cagra.1561s0026, Cagra.1642s0083, Cagra.5641s0003, Cagra.15036s0045, Cagra.0248s0082, Cagra.2364s0001, Cagra.2179s0025, Cagra.2381s0003, Cagra.24005s0001, Cagra.1613s0003, Cagra.7993s0008, Cagra.0683s0012, Cagra.2636s0012, Cagra.2240s0005, Cagra.0562s0021, Cagra.0086s0053, Cagra.0998s0001, Cagra.3834s0010, Cagra.1226s0064, Cagra.0120s0004, Cagra.1078s0005, Cagra.2471s0041, Cagra.6624s0039, Cagra.0922s0011,
Cagra.6160s0004, Cagra.9536s0008, Cagra.0277s0005, Cagra.0716s0052, Cagra.9944s0001, Cagra.1183s0008, Cagra.1508s0080, Cagra.1961s0050, Cagra.0352s0007, Cagra.3756s0010, Cagra.2374s0017, Cagra.0096s0027, Cagra.0301s0061, Cagra.24722s0001, Cagra.1225s0112, Cagra.1036s0030, Cagra.1013s0030, Cagra.14571s0007, Cagra.3501s0048, Cagra.4849s0003, Cagra.0821s0005, Cagra.8085s0006, Cagra.6152s0002, Cagra.4408s0005, Cagra.3262s0018,
Cagra.4111s0009, Cagra.2766s0003, Cagra.0068s0010, Cagra.0248s0098, Cagra.9954s0002, Cagra.1131s0001, Cagra.0380s0019, Cagra.0926s0033, Cagra.0380s0020, Cagra.0925s0056, Cagra.15036s0027, Cagra.10510s0006, Cagra.0592s0002, Cagra.2438s0033, Cagra.0248s0099, Cagra.8005s0001, Cagra.8967s0007, Cagra.3373s0018, Cagra.0084s0016, Cagra.21766s0001, Cagra.7974s0005, Cagra.2238s0024, Cagra.4909s0008, Cagra.1148s0016, Cagra.0244s0010,
Cagra.3373s0023, Cagra.5862s0021, Cagra.12401s0001, Cagra.8130s0001, Cagra.6321s0001, Cagra.0891s0078, Cagra.0946s0038, Cagra.4222s0003, Cagra.0255s0029, Cagra.1390s0028, Cagra.2495s0009, Cagra.9063s0003, Cagra.2870s0001, Cagra.6254s0021, Cagra.1062s0009, Cagra.1226s0053, Cagra.0228s0043, Cagra.3262s0011, Cagra.1365s0111, Cagra.0612s0056, Cagra.1626s0050, Cagra.1136s0003, Cagra.6368s0005, Cagra.20176s0001, Cagra.7658s0001,
Cagra.1062s0029, Cagra.14900s0004, Cagra.5249s0008, Cagra.4849s0006, Cagra.1226s0063, Cagra.9027s0001, Cagra.7094s0025, Cagra.10427s0040, Cagra.9217s0026, Cagra.2381s0004, Cagra.20210s0001, Cagra.0787s0006, Cagra.0068s0011, Cagra.3138s0013, Cagra.2236s0034, Cagra.0007s0033, Cagra.2471s0056, Cagra.0450s0003, Cagra.0926s0053, Cagra.3395s0006, Cagra.0551s0032, Cagra.1300s0009, Cagra.1365s0041, Cagra.2495s0033, Cagra.0434s0032,
Cagra.1043s0016, Cagra.1508s0126, Cagra.0568s0013, Cagra.3924s0011, Cagra.4395s0123, Cagra.0402s0046, Cagra.1629s0082, Cagra.1044s0002, Cagra.1111s0024, Cagra.0338s0022, Cagra.1725s0042, Cagra.1671s0218, Cagra.2515s0067, Cagra.0352s0012, Cagra.13596s0008, Cagra.0736s0027, Cagra.2381s0007, Cagra.4268s0003, Cagra.3501s0027, Cagra.1696s0013, Cagra.0888s0010, Cagra.14254s0004, Cagra.0909s0033, Cagra.1626s0032, Cagra.0239s0071,
Cagra.9536s0006, Cagra.1080s0021, Cagra.5017s0014, Cagra.1249s0007, Cagra.0483s0037, Cagra.4622s0003, Cagra.1508s0105, Cagra.0824s0012, Cagra.1261s0015, Cagra.1136s0002, Cagra.0216s0018, Cagra.0686s0013, Cagra.2440s0004, Cagra.1569s0007, Cagra.1671s0267, Cagra.4153s0001, Cagra.5118s0031, Cagra.0402s0026, Cagra.2281s0004, Cagra.10510s0013, Cagra.3467s0052, Cagra.2692s0033, Cagra.3706s0062, Cagra.0551s0031, Cagra.4395s0155,
Cagra.1626s0031, Cagra.0120s0003, Cagra.0244s0008, Cagra.18298s0001, Cagra.0769s0023, Cagra.5494s0006, Cagra.3691s0004, Cagra.1508s0167, Cagra.0990s0002, Cagra.1961s0048, Cagra.0946s0027, Cagra.0551s0023, Cagra.2097s0014, Cagra.0007s0010, Cagra.2350s0069, Cagra.6845s0034, Cagra.0535s0009, Cagra.2097s0015, Cagra.1472s0002, Cagra.2519s0012, Cagra.1508s0059, Cagra.6748s0007, Cagra.0860s0033, Cagra.3501s0158, Cagra.5458s0002,
Cagra.0567s0004, Cagra.3262s0013, Cagra.0114s0005, Cagra.0824s0011, Cagra.5306s0001, Cagra.7458s0007, Cagra.7055s0012, Cagra.14044s0001, Cagra.2495s0027, Cagra.7309s0001, Cagra.1365s0110, Cagra.2238s0023, Cagra.2179s0029, Cagra.0824s0100, Cagra.1504s0014, Cagra.0917s0066, Cagra.0316s0062, Cagra.5414s0060, Cagra.1390s0036, Cagra.6197s0018, Cagra.7458s0006
